Organism: Cupriavidus nantongensis. Proteins placed by automatic annotation (unreviewed entries).

Sub-pathway: betaine from betaine aldehyde
Step 1 of 1: betaine-aldehyde dehydrogenase (EC 1.2.1.8); choline dehydrogenase (EC 1.1.99.1). Genes: betA (A2G96_28640, A0A142JUH2)
  betaine aldehyde + NAD(+) + H2O = glycine betaine + NADH + 2 H(+) [RHEA:15305]
  choline + A = betaine aldehyde + AH2 [RHEA:17433]

Pathway: betaine biosynthesis via choline pathway (amine and polyamine biosynthesis) in Cupriavidus nantongensis.
